Cell cycle organisation
Glycine max, MapMan bin assignment (PLAZA 5.0)

Identifier: 13
Child terms with annotated genes: Cell cycle organisation > cell cycle control (201); Cell cycle organisation > DNA replication (141); Cell cycle organisation > mitosis and meiosis (270); Cell cycle organisation > cytokinesis (195); Cell cycle organisation > organellar DNA replication (51); Cell cycle organisation > organelle division (69); Cell cycle organisation > germline development (52)

Cell cycle organisation > cell cycle control (201):
CYCA1;1, CYCA2;1, CYCB1;2, CYCB1;3, Glyma.02G182300, Glyma.02G248800, Glyma.03G123600, Glyma.03G138300, Glyma.06G044000, Glyma.07G100200, Glyma.07G133800, Glyma.08G050900, Glyma.11G191500, Glyma.12G082800, Glyma.13G102100, Glyma.13G335500, Glyma.14G067700, Glyma.15G038800, Glyma.15G168400, Glyma.16G081700, Glyma.17G057000, Glyma.18G177800, Glyma.18G183451, Glyma.19G141300, LOC100127418,
LOC100305525, LOC100305689, LOC100306496, LOC100527137, LOC100527160, LOC100527492, LOC100775224, LOC100775375, LOC100776007, LOC100776170, LOC100776178, LOC100776207, LOC100776423, LOC100776564, LOC100777132, LOC100777327, LOC100777407, LOC100777429, LOC100777698, LOC100777805, LOC100778578, LOC100779104, LOC100779266, LOC100779889, LOC100780266,
LOC100780279, LOC100780359, LOC100780369, LOC100780860, LOC100781000, LOC100781193, LOC100781272, LOC100781646, LOC100782146, LOC100782379, LOC100782569, LOC100782865, LOC100782957, LOC100783282, LOC100783668, LOC100783875, LOC100784055, LOC100784345, LOC100785030, LOC100785545, LOC100785771, LOC100786340, LOC100786353, LOC100786357, LOC100786875,
LOC100787417, LOC100787501, LOC100788840, LOC100789224, LOC100789531, LOC100789533, LOC100789565, LOC100789757, LOC100790537, LOC100791103, LOC100791516, LOC100791691, LOC100792420, LOC100792524, LOC100792669, LOC100792867, LOC100792904, LOC100793436, LOC100793468, LOC100793565, LOC100793657, LOC100793729, LOC100794010, LOC100794854, LOC100794990,
LOC100795252, LOC100795734, LOC100795755, LOC100795892, LOC100795971, LOC100797301, LOC100797603, LOC100797811, LOC100798068, LOC100798140, LOC100798216, LOC100798342, LOC100798728, LOC100798996, LOC100799323, LOC100799763, LOC100799839, LOC100799951, LOC100799985, LOC100799997, LOC100800023, LOC100800367, LOC100800570, LOC100800599, LOC100801274,
LOC100801316, LOC100801952, LOC100801988, LOC100802245, LOC100802312, LOC100802380, LOC100802683, LOC100802698, LOC100803349, LOC100803779, LOC100803861, LOC100803873, LOC100804102, LOC100804534, LOC100804706, LOC100805075, LOC100805119, LOC100805701, LOC100805926, LOC100806151, LOC100806243, LOC100806451, LOC100807175, LOC100807750, LOC100807993,
LOC100808000, LOC100808446, LOC100808571, LOC100808850, LOC100809283, LOC100809304, LOC100810215, LOC100811082, LOC100811122, LOC100811459, LOC100811517, LOC100811650, LOC100811659, LOC100811762, LOC100812029, LOC100812368, LOC100812468, LOC100812660, LOC100812800, LOC100812944, LOC100813433, LOC100814263, LOC100814438, LOC100815170, LOC100815690,
LOC100816019, LOC100816217, LOC100817219, LOC100818090, LOC100818116, LOC100818190, LOC100819793, LOC100819817, LOC100819848, LOC100820224, LOC100820383, LOC100820404, LOC102663550, LOC102664626, LOC102665011, LOC547736, LOC547737, LOC547738, LOC547739, LOC547740, LOC547742, LOC547743, LOC547744, LOC547962, LOC548056,
LOC548057

Cell cycle organisation > DNA replication (141):
- LOC102670055 (CDT1-like protein b)
- LOC100306197 (uncharacterized LOC100306197)
- LOC100814940 (origin of replication complex subunit 1A)
- LOC102662893 (DNA polymerase epsilon catalytic subunit B)
- LOC100808364 (replication protein A 70 kDa DNA-binding subunit B)
- LOC100780574 (DNA primase small subunit)
- LOC100814216 (DNA replication complex GINS protein SLD5)
- LOC100305835 (ribonuclease H2-B superfamily protein)
- LOC100777091 (replication protein A 70 kDa DNA-binding subunit B)
- LOC100797609 (DNA replication complex GINS protein PSF3)
- LOC100810255 (uncharacterized LOC100810255)
- LOC100780798 (DNA replication complex GINS protein PSF1)
- LOC100799734 (origin of replication complex subunit 4)
- LOC100800003 (protection of telomeres protein 1b)
- LOC100775511 (transcription factor MYB884)
- LOC100792409 (replication protein A 70 kDa DNA-binding subunit A)
- LOC100800582 (origin of replication complex subunit 4)
- LOC100817651 (proliferating cell nuclear antigen)
- LOC100811639 (DNA replication licensing factor MCM7)
- LOC100791200 (cell division control protein 6 homolog B)
- LOC100792533 (telomere repeat-binding protein 1)
- LOC100784549 (probable DNA helicase MCM8)
- LOC100801280 (telomere repeat-binding protein 5)
- LOC100799441 (DNA replication licensing factor MCM2)
- LOC100779575 (DNA topoisomerase 1 beta)
- LOC100784116 (DNA polymerase epsilon subunit B)
- LOC100781364 (replication factor C subunit 2)
- LOC100812372 (DNA polymerase delta subunit 3)
- LOC100787956 (cylicin-2)
- LOC100790573 (mini-chromosome maintenance complex-binding protein)
- LOC100306382 (uncharacterized LOC100306382)
- LOC100783155 (DNA ligase 1)
- LOC100817483 (CST complex subunit TEN1)
- LOC100795471 (telomere repeat-binding protein 3)
- Glyma.11G237700
- LOC113002420 (uncharacterized LOC113002420)
- LOC100800649 (DNA replication licensing factor MCM5)
- LOC100797368 (origin of replication complex subunit 2)
- LOC100805682 (protein TONSOKU)
- LOC100527792 (armadillo repeat-containing protein 6)
- LOC100799415 (DNA replication ATP-dependent helicase/nuclease JHS1)
- LOC100809558 (DNA topoisomerase 6 subunit B)
- LOC100805788 (DNA replication licensing factor MCM4)
- LOC100795306 (DNA polymerase alpha subunit B)
- LOC100780646 (origin of replication complex subunit 3)
- LOC100805231 (replication factor C subunit 3)
- LOC100816023 (probable DNA primase large subunit)
- Glyma.14G028200
- LOC100784340 (origin of replication complex subunit 5)
- LOC100808801 (CDT1-like protein a, chloroplastic)
- LOC100780072 (DNA polymerase delta small subunit)
- LOC100500515 (uncharacterized LOC100500515)
- LOC100782175 (origin of replication complex subunit 5)
- LOC100808264 (uncharacterized LOC100808264)
- LOC100779483 (DNA replication licensing factor MCM5)
- LOC100780881 (telomere repeat-binding protein 2)
- LOC100819488 (DNA polymerase epsilon subunit 3)
- LOC100782586 (DNA replication licensing factor MCM4)
- LOC100780528 (DNA replication complex GINS protein PSF2)
- LOC100792495 (ribonuclease H2 subunit B)
- LOC100799144 (BRCT domain-containing protein)
- LOC100795378 (cell division cycle protein 123 homolog)
- LOC100794021 (DNA replication licensing factor MCM6)
- LOC100782652 (replication factor C subunit 3)
- LOC100816348 (CST complex subunit CTC1)
- LOC100799459 (DNA polymerase delta subunit 4)
- LOC100795599 (origin of replication complex subunit 6)
- LOC548079 (proliferating cell nuclear antigen)
- POLD1 (DNA polymerase delta)
- LOC100776816 (telomerase reverse transcriptase)
- LOC100782819 (replication protein A 32 kDa subunit B)
- Glyma.15G135000
- LOC112997612 (CST complex subunit STN1)
- LOC100813006 (DNA replication licensing factor MCM2)
- LOC100798779 (DNA polymerase alpha catalytic subunit)
- LOC100814318 (telomere repeat-binding protein 3)
- LOC100782501 (uncharacterized LOC100782501)
- LOC100798547 (origin of replication complex subunit 1)
- LOC100802512 (replication protein A 32 kDa subunit A)
- LOC100788329 (replication factor C subunit 2)
- LOC100778597 (replication protein A 70 kDa DNA-binding subunit A)
- LOC100801353 (protection of telomeres protein 1b-like)
- LOC100806195 (neurofilament medium polypeptide)
- LOC100777539 (origin recognition complex subunit 6-like)
- LOC100779875 (ribonuclease H2 subunit A)
- LOC102661885 (uncharacterized LOC102661885)
- LOC100806321 (probable DNA primase large subunit)
- LOC100792022 (DNA polymerase epsilon catalytic subunit B)
- LOC100802809 (replication factor C subunit 1)
- LOC100795461 (cell division control protein 45 homolog)
- LOC100777346 (cell division control protein 45 homolog)
- LOC100787290 (DNA replication licensing factor MCM6)
- LOC100807039 (replication factor C subunit 3)
- LOC100807254 (telomere repeat-binding protein 5)
- Glyma.13G268300
- LOC100790648 (DNA replication complex GINS protein PSF1)
- Glyma.09G169100
- LOC100811657 (telomeric repeat-binding factor 2)
- LOC100781925 (mini-chromosome maintenance complex-binding protein)
- LOC100805951 (DNA polymerase delta small subunit)
- LOC100819448 (uncharacterized LOC100819448)
- LOC100527758 (protein MCM10 homolog)
- LOC100791258 (uncharacterized LOC100791258)
- LOC100778158 (DNA topoisomerase 6 subunit A)
- LOC100799837 (DNA topoisomerase 1 beta)
- LOC100802903 (DNA replication licensing factor MCM7)
- LOC100790070 (replication factor C subunit 1)
- LOC100783461 (BRCT domain-containing protein)
- LOC100790649 (telomerase reverse transcriptase)
- LOC100789756 (replication protein A 32 kDa subunit A)
- LOC100799874 (DNA replication complex GINS protein PSF3)
- LOC100777720 (uncharacterized LOC100777720)
- LOC100779248 (origin of replication complex subunit 2)
- LOC100777809 (uncharacterized LOC100777809)
- LOC100782577 (DNA topoisomerase 6 subunit A)
- LOC100797436 (telomere repeat-binding protein 5)
- LOC100796974 (DNA topoisomerase 2)
- LOC100798331 (replication factor C subunit 2)
- Glyma.17G062700
- LOC100787371 (cell division control protein 6 homolog B)
- LOC100776255 (probable DNA helicase MCM9)
- LOC100817536 (protein TONSOKU)
- LOC102667562 (CDT1-like protein a, chloroplastic)
- LOC100794715 (CDT1-like protein a, chloroplastic)
- LOC100816121 (telomere repeat-binding protein 2)
- LOC100787008 (DNA topoisomerase 2)
- LOC100305519 (uncharacterized LOC100305519)
- LOC100784291 (DNA replication complex GINS protein SLD5)
- LOC100808044 (flap endonuclease 1-like)
- LOC100791302 (DNA replication licensing factor MCM3 homolog 2)
- LOC100306641 (uncharacterized LOC100306641)
- LOC100778818 (CDT1-like protein a, chloroplastic)
- LOC100778329 (DNA polymerase delta subunit 4)
- LOC100792878 (flap endonuclease 1-like)
- LOC100781484 (replication protein A 14 kDa subunit B)
- Glyma.07G162800
- LOC100797769 (DNA polymerase alpha subunit B)
- LOC100812003 (DNA polymerase epsilon catalytic subunit A)
- LOC100817379 (DNA polymerase delta catalytic subunit)
- LOC100775926 (replication factor C subunit 2)
- LOC100811545 (DNA replication licensing factor MCM3)

Cell cycle organisation > mitosis and meiosis (270):
B12 BZIP113 CCS52 Glyma.01G130950 Glyma.02G035501 Glyma.02G258100 Glyma.02G292202 Glyma.03G125300 Glyma.05G016300 Glyma.08G243550 Glyma.08G259832 Glyma.08G283200 Glyma.08G303300 Glyma.09G246350 Glyma.10G070000 Glyma.11G048366 Glyma.11G048432 Glyma.13G123700 Glyma.13G310451 Glyma.14G173000 Glyma.17G062700 Glyma.18G205200 Glyma.19G029100 Glyma.19G155400 ILPA1
LOC100305664 LOC100306197 LOC100306256 LOC100306641 LOC100526925 LOC100527406 LOC100527569 LOC100527580 LOC100527617 LOC100527635 LOC100527864 LOC100527900 LOC100775397 LOC100775410 LOC100775562 LOC100775734 LOC100775802 LOC100776024 LOC100776032 LOC100777082 LOC100777091 LOC100777199 LOC100777669 LOC100777822 LOC100778037
LOC100778597 LOC100778712 LOC100778781 LOC100778812 LOC100778915 LOC100779146 LOC100779503 LOC100779848 LOC100780115 LOC100780144 LOC100780251 LOC100780255 LOC100780328 LOC100780498 LOC100780928 LOC100780995 LOC100781036 LOC100781242 LOC100781330 LOC100781484 LOC100782819 LOC100783107 LOC100783171 LOC100783205 LOC100783382
LOC100783578 LOC100783684 LOC100783702 LOC100783804 LOC100783816 LOC100783872 LOC100784209 LOC100784718 LOC100784732 LOC100784841 LOC100784968 LOC100785127 LOC100785428 LOC100785726 LOC100785753 LOC100786197 LOC100786330 LOC100786486 LOC100786571 LOC100787087 LOC100788019 LOC100788369 LOC100788674 LOC100788684 LOC100788990
LOC100789161 LOC100789284 LOC100789307 LOC100789459 LOC100789737 LOC100789756 LOC100789912 LOC100789971 LOC100790078 LOC100790080 LOC100790092 LOC100790885 LOC100791010 LOC100791171 LOC100791251 LOC100791405 LOC100791953 LOC100792021 LOC100792409 LOC100792473 LOC100792586 LOC100792980 LOC100793666 LOC100793706 LOC100793717
LOC100793772 LOC100793881 LOC100794332 LOC100794684 LOC100795003 LOC100795009 LOC100795604 LOC100795646 LOC100795660 LOC100795742 LOC100796280 LOC100797086 LOC100797685 LOC100797723 LOC100797791 LOC100797795 LOC100797849 LOC100797921 LOC100798497 LOC100798612 LOC100798682 LOC100798738 LOC100799090 LOC100799100 LOC100799119
LOC100799259 LOC100799681 LOC100799781 LOC100800006 LOC100800014 LOC100800111 LOC100800445 LOC100800467 LOC100800482 LOC100800543 LOC100801184 LOC100801192 LOC100801335 LOC100801495 LOC100801538 LOC100801568 LOC100801921 LOC100801969 LOC100802272 LOC100802318 LOC100802512 LOC100802544 LOC100802651 LOC100803412 LOC100803414
LOC100803734 LOC100804373 LOC100804770 LOC100804876 LOC100805306 LOC100805575 LOC100805741 LOC100806484 LOC100806542 LOC100806627 LOC100806834 LOC100806919 LOC100806971 LOC100806981 LOC100807790 LOC100808204 LOC100808312 LOC100808364 LOC100808389 LOC100808524 LOC100808661 LOC100808673 LOC100808928 LOC100808950 LOC100809147
LOC100809303 LOC100809967 LOC100809992 LOC100810135 LOC100810448 LOC100810502 LOC100810550 LOC100810847 LOC100810966 LOC100811257 LOC100811441 LOC100811872 LOC100811967 LOC100812058 LOC100812144 LOC100812167 LOC100812582 LOC100813276 LOC100813353 LOC100813446 LOC100813698 LOC100813850 LOC100813920 LOC100813971 LOC100815227
LOC100815919 LOC100815984 LOC100815989 LOC100816674 LOC100816692 LOC100816760 LOC100816945 LOC100816990 LOC100817261 LOC100817356 LOC100817363 LOC100817372 LOC100817620 LOC100817677 LOC100817867 LOC100818050 LOC100818414 LOC100818545 LOC100818647 LOC100818713 LOC100818971 LOC100818974 LOC100819522 LOC100819597 LOC100819897
LOC100820078 LOC100820153 LOC100820482 LOC100820541 LOC102660091 LOC102661223 LOC102661287 LOC102661422 LOC102663374 LOC102665348 LOC102665410 LOC102665647 LOC102665869 LOC102666672 LOC102667739 LOC112935895 LOC112997601 LOC547764 LOC548075 MS4

Cell cycle organisation > cytokinesis (195):
Glyma.01G183200, Glyma.09G153500, Glyma.15G192800, Glyma.16G024300, Glyma.20G098800, LOC100037461, LOC100306402, LOC100500089, LOC100500122, LOC100527029, LOC100527252, LOC100527732, LOC100527903, LOC100775311, LOC100775451, LOC100775554, LOC100775793, LOC100775812, LOC100775861, LOC100776015, LOC100776071, LOC100776214, LOC100776298, LOC100776757, LOC100776896,
LOC100777251, LOC100777288, LOC100777656, LOC100777734, LOC100778096, LOC100778670, LOC100778770, LOC100779001, LOC100779263, LOC100779527, LOC100779567, LOC100779587, LOC100779788, LOC100780006, LOC100780319, LOC100780958, LOC100781098, LOC100781950, LOC100782279, LOC100782928, LOC100783301, LOC100783306, LOC100783950, LOC100783981, LOC100784221,
LOC100784312, LOC100784351, LOC100784946, LOC100785306, LOC100785854, LOC100786244, LOC100786278, LOC100786284, LOC100786314, LOC100786429, LOC100786529, LOC100786616, LOC100786810, LOC100787391, LOC100787515, LOC100787634, LOC100787667, LOC100787913, LOC100787981, LOC100788097, LOC100788335, LOC100788643, LOC100788936, LOC100789005, LOC100789241,
LOC100789613, LOC100789734, LOC100789934, LOC100790190, LOC100790624, LOC100790977, LOC100790987, LOC100791046, LOC100791669, LOC100791845, LOC100792102, LOC100792457, LOC100792796, LOC100793060, LOC100793097, LOC100793221, LOC100793602, LOC100793611, LOC100793862, LOC100794029, LOC100794878, LOC100795622, LOC100795694, LOC100795729, LOC100795863,
LOC100796079, LOC100796111, LOC100796579, LOC100796697, LOC100796862, LOC100797087, LOC100797516, LOC100798408, LOC100798582, LOC100799281, LOC100799440, LOC100799493, LOC100799609, LOC100800151, LOC100800432, LOC100800717, LOC100801108, LOC100801196, LOC100801339, LOC100801377, LOC100801782, LOC100801808, LOC100802230, LOC100802923, LOC100802929,
LOC100803024, LOC100803251, LOC100803487, LOC100803678, LOC100804155, LOC100804314, LOC100804882, LOC100805643, LOC100805687, LOC100805830, LOC100806071, LOC100806215, LOC100806354, LOC100807099, LOC100807109, LOC100807329, LOC100807537, LOC100808026, LOC100808071, LOC100808151, LOC100808278, LOC100808445, LOC100808991, LOC100809028, LOC100809125,
LOC100809639, LOC100809655, LOC100809691, LOC100809978, LOC100810629, LOC100811024, LOC100811658, LOC100812326, LOC100813995, LOC100814264, LOC100814373, LOC100814696, LOC100815496, LOC100815697, LOC100816016, LOC100816305, LOC100817051, LOC100817280, LOC100817449, LOC100817590, LOC100817668, LOC100817729, LOC100817801, LOC100818140, LOC100818169,
LOC100818464, LOC100818473, LOC100819043, LOC100819272, LOC100819623, LOC100820166, LOC100820382, LOC100820523, LOC100820625, LOC102660880, LOC102662105, LOC112998391, LOC547494, LOC547855, MAPK1, MAPK2, MAPKK2, MPK4A, MPK4B, VAMP721D

Cell cycle organisation > organellar DNA replication (51):
Glyma.01G002501, Glyma.08G313400, Glyma.14G191601, Glyma.17G196500, Glyma.19G036300, LOC100306124, LOC100306634, LOC100527314, LOC100775189, LOC100775220, LOC100777423, LOC100778913, LOC100779534, LOC100779625, LOC100779746, LOC100780135, LOC100781271, LOC100781288, LOC100782719, LOC100783629, LOC100788534, LOC100788700, LOC100789252, LOC100790125, LOC100790704,
LOC100791181, LOC100791541, LOC100792557, LOC100792996, LOC100794165, LOC100796160, LOC100797016, LOC100797174, LOC100797370, LOC100798513, LOC100798983, LOC100803154, LOC100804480, LOC100804637, LOC100806552, LOC100807172, LOC100807239, LOC100807627, LOC100809336, LOC100811786, LOC100816851, LOC100817863, LOC100818465, LOC106795219, LOC121173297,
MSH1

Cell cycle organisation > organelle division (69):
Glyma.04G115600, Glyma.08G049450, Glyma.08G049500, Glyma.18G167550, Glyma.19G196202, Glyma.20G109150, LOC100301880, LOC100305882, LOC100306163, LOC100306722, LOC100499755, LOC100499811, LOC100500209, LOC100775955, LOC100776022, LOC100776096, LOC100776709, LOC100777791, LOC100778122, LOC100778286, LOC100778956, LOC100781661, LOC100784356, LOC100784429, LOC100785014,
LOC100785233, LOC100785425, LOC100786112, LOC100786784, LOC100788129, LOC100788365, LOC100790410, LOC100790455, LOC100791477, LOC100793031, LOC100793382, LOC100795026, LOC100796607, LOC100797185, LOC100801086, LOC100801126, LOC100801208, LOC100802499, LOC100802631, LOC100803741, LOC100804511, LOC100804929, LOC100806011, LOC100807368, LOC100807752,
LOC100808213, LOC100808262, LOC100808722, LOC100809043, LOC100811886, LOC100812404, LOC100813086, LOC100813590, LOC100814031, LOC100814881, LOC100815086, LOC100818147, LOC100819562, LOC100819595, LOC102660752, LOC102667282, LOC102668793, LOC121174912, LOC732562

Cell cycle organisation > germline development (52):
- LOC102670118 (egg cell-secreted protein 1.1)
- Glyma.05G187500
- LOC100817912 (protein GAMETE EXPRESSED 3)
- LOC102670289 (egg cell-secreted protein 1.1)
- LOC100780275 (E3 ubiquitin-protein ligase RHF2A)
- LOC102667984 (egg cell-secreted protein 1.3)
- LOC100801164 (egg cell-secreted protein 1.1)
- LOC100804430 (protein GAMETE CELL DEFECTIVE 1, mitochondrial)
- LOC100794070 (protein HAPLESS 2)
- LOC121175149 (protein HAPLESS 2)
- LOC100819110 (E3 ubiquitin-protein ligase RHF2A)
- LOC100790134 (E3 ubiquitin-protein ligase RHF1A)
- Glyma.09G081380
- LOC100802025 (E3 ubiquitin-protein ligase RHF2A)
- LOC100780971 (omega-hydroxypalmitate O-feruloyl transferase)
- Glyma.18G062700
- LOC100785684 (E3 ubiquitin-protein ligase RHF1A)
- LOC100818339 (protein HAPLESS 2)
- LOC100805384 (transcription factor DUO1)
- LOC100814301 (protein GAMETE EXPRESSED 1)
- Glyma.08G145800
- Glyma.11G176306
- LOC100818993 (protein GAMETE EXPRESSED 3)
- LOC100814482 (protein GAMETE EXPRESSED 1)
- LOC100814908 (E3 ubiquitin-protein ligase RHF2A)
- LOC100800419 (E3 ubiquitin-protein ligase RHF2A-like)
- LOC100499712 (omega-hydroxypalmitate O-feruloyl transferase)
- LOC100812661 (protein GAMETE EXPRESSED 1)
- LOC100806096 (protein DMP9)
- LOC100793689 (probable transcription factor MYB58)
- LOC102664760 (egg cell-secreted protein 1.1)
- LOC100775754 (E3 ubiquitin-protein ligase RHF1A)
- LOC100803582 (E3 ubiquitin-protein ligase RHF2A)
- LOC100802901 (protein DMP9)
- LOC100797913 (protein GAMETE CELL DEFECTIVE 1, mitochondrial)
- LOC100805510 (fatty alcohol:caffeoyl-CoA acyltransferase)
- LOC100805449 (E3 ubiquitin-protein ligase RHF1A)
- LOC100777141 (E3 ubiquitin-protein ligase APD2)
- LOC100792191 (protein GAMETE EXPRESSED 1)
- LOC102659898 (protein HAPLESS 2)
- Glyma.07G110700
- LOC100305576 (omega-hydroxypalmitate O-feruloyl transferase)
- Glyma.09G081420
- LOC102661544 (uncharacterized LOC102661544)
- LOC100794488 (E3 ubiquitin-protein ligase APD1)
- LOC100786794 (protein GAMETE EXPRESSED 2)
- LOC100792631 (zinc finger protein ZAT3)
- LOC100794351 (uncharacterized LOC100794351)
- LOC100806037 (protein GAMETE EXPRESSED 2)
- Glyma.17G080975
- LOC100791057 (E3 ubiquitin-protein ligase APD2)
- LOC100777075 (E3 ubiquitin-protein ligase APD1)
